A KEGG organism pathway
Organism: Cytobacillus dafuensis (Prokaryotes > Bacteria > Bacilli > Cytobacillus)
Projected from a reference pathway through KEGG orthologs, so not all of it need apply to this organism.
Only part of this genome's gene assignments is listed here.

[Reactions]
  Propenoyl-CoA <=> 3-Hydroxypropionyl-CoA. 3-Hydroxypropionyl-CoA <=> Propenoyl-CoA + H2O (R03045, EC 4.2.1.17). Catalysed by enoyl-CoA hydratase: FSZ17_10665.
  beta-Alanine => Pantothenate. ATP + (R)-Pantoate + beta-Alanine <=> AMP + Diphosphate + Pantothenate (R02473, EC 6.3.2.1). Catalysed by pantoate--beta-alanine ligase: FSZ17_14820.
  L-Aspartate => beta-Alanine. L-Aspartate <=> beta-Alanine + CO2 (R00489, EC 4.1.1.11). Catalysed by aspartate 1-decarboxylase: panD (FSZ17_14815).

The pathway described above: beta-Alanine metabolism - Cytobacillus dafuensis
KEGG pathway bda00410
Class: Metabolism > Metabolism of other amino acids
